A KEGG organism pathway
Organism: Burkholderia pyrrocinia (Prokaryotes > Bacteria > Betaproteobacteria > Burkholderia)
The steps and any description are KEGG's general ones. This genome's genes are matched to them by orthology.

[Reaction sequence 1]
1. Oxaloacetate => Phosphoenolpyruvate. GTP + Oxaloacetate <=> GDP + Phosphoenolpyruvate + CO2 (R00431, EC 4.1.1.32). Catalysed by phosphoenolpyruvate carboxykinase (GTP): ABD05_28015. Alternatively: ITP + Oxaloacetate <=> IDP + Phosphoenolpyruvate + CO2 (R00726, EC 4.1.1.32). Catalysed by phosphoenolpyruvate carboxykinase (GTP): ABD05_28015.
2. Phosphoenolpyruvate <=> 2-Phospho-D-glycerate. 2-Phospho-D-glycerate <=> Phosphoenolpyruvate + H2O (R00658, EC 4.2.1.11). Catalysed by enolase 1/2/3: eno (ABD05_00450).
3. 2-Phospho-D-glycerate <=> 3-Phospho-D-glycerate (R01518, EC 5.4.2.11). Catalysed by 2,3-bisphosphoglycerate-dependent phosphoglycerate mutase: gpmA (ABD05_04325); 2,3-bisphosphoglycerate-dependent phosphoglycerate mutase: ABD05_09000.
4. 3-Phospho-D-glycerate <=> 3-Phospho-D-glyceroyl phosphate. ATP + 3-Phospho-D-glycerate <=> ADP + 3-Phospho-D-glyceroyl phosphate (R01512, EC 2.7.2.3). Catalysed by phosphoglycerate kinase: ABD05_03190.
5. 3-Phospho-D-glyceroyl phosphate <=> D-Glyceraldehyde 3-phosphate. D-Glyceraldehyde 3-phosphate + Orthophosphate + NAD+ <=> 3-Phospho-D-glyceroyl phosphate + NADH + H+ (R01061, EC 1.2.1.12). Catalysed by glyceraldehyde 3-phosphate dehydrogenase (phosphorylating): gapA (ABD05_08775).
6. D-Glyceraldehyde 3-phosphate <=> Glycerone phosphate (R01015, EC 5.3.1.1). Catalysed by triosephosphate isomerase (TIM): ABD05_01290.
7. Glycerone phosphate + D-Glyceraldehyde 3-phosphate <=> D-Fructose 1,6-bisphosphate. D-Fructose 1,6-bisphosphate <=> Glycerone phosphate + D-Glyceraldehyde 3-phosphate (R01068, EC 4.1.2.13). Catalysed by fructose-bisphosphate aldolase, class II: ABD05_03180.
8. D-Fructose 1,6-bisphosphate => D-Fructose 6-phosphate. D-Fructose 1,6-bisphosphate + H2O <=> D-Fructose 6-phosphate + Orthophosphate (R00762, EC 3.1.3.11). Catalysed by fructose-1,6-bisphosphatase I: ABD05_10670.

[Reaction sequence 2]
1. Pyruvate + Thiamin diphosphate => 2-(alpha-Hydroxyethyl)thiamine diphosphate. Pyruvate + Thiamin diphosphate <=> 2-(alpha-Hydroxyethyl)thiamine diphosphate + CO2 (R00014, EC 1.2.4.1). Catalysed by pyruvate dehydrogenase E1 component: aceE (ABD05_00600), ABD05_19910.
2. 2-(alpha-Hydroxyethyl)thiamine diphosphate + Enzyme N6-(lipoyl)lysine <=> [Dihydrolipoyllysine-residue acetyltransferase] S-acetyldihydrolipoyllysine + Thiamin diphosphate (R03270, EC 1.2.4.1). Catalysed by pyruvate dehydrogenase E1 component: aceE, ABD05_19910.
3. [Dihydrolipoyllysine-residue acetyltransferase] S-acetyldihydrolipoyllysine <=> Acetyl-CoA + Enzyme N6-(dihydrolipoyl)lysine. Acetyl-CoA + Enzyme N6-(dihydrolipoyl)lysine <=> CoA + [Dihydrolipoyllysine-residue acetyltransferase] S-acetyldihydrolipoyllysine (R02569, EC 2.3.1.12). Catalysed by pyruvate dehydrogenase E2 component (dihydrolipoyllysine-residue acetyltransferase): ABD05_00595.
Alternative to steps 1-3: Pyruvate => Acetyl-CoA. Pyruvate + CoA + NAD+ <=> Acetyl-CoA + CO2 + NADH + H+ (R00209, EC 1.2.1.104). Catalysed by pyruvate dehydrogenase E1 component: aceE, ABD05_19910; dihydrolipoyl dehydrogenase: ABD05_00590, ABD05_11955, ABD05_13345; pyruvate dehydrogenase E2 component (dihydrolipoyllysine-residue acetyltransferase): ABD05_00595.
4. Enzyme N6-(dihydrolipoyl)lysine <=> Enzyme N6-(lipoyl)lysine. Enzyme N6-(dihydrolipoyl)lysine + NAD+ <=> Enzyme N6-(lipoyl)lysine + NADH + H+ (R07618, EC 1.8.1.4). Catalysed by dihydrolipoyl dehydrogenase: ABD05_00590, ABD05_11955, ABD05_13345.

[Reaction sequence 3 (genes listed for only part of it)]
1. alpha-D-Glucose => alpha-D-Glucose 6-phosphate. ATP + alpha-D-Glucose <=> ADP + alpha-D-Glucose 6-phosphate (R01786, EC 2.7.1.2). Catalysed by glucokinase: ABD05_10385.
2. alpha-D-Glucose 6-phosphate <=> D-Fructose 6-phosphate (R13199, EC 5.3.1.9). Catalysed by glucose-6-phosphate isomerase: ABD05_15780.
3. D-Fructose 6-phosphate => D-Fructose 1,6-bisphosphate. Reaction R00756 or R05805. No gene is listed for this step.
4. D-Fructose 1,6-bisphosphate <=> Glycerone phosphate + D-Glyceraldehyde 3-phosphate. Reaction R01068 (ABD05_03180), as in step 7 of reaction sequence 1.
5. Glycerone phosphate <=> D-Glyceraldehyde 3-phosphate. Reaction R01015 (ABD05_01290), as in step 6 of reaction sequence 1.
6. D-Glyceraldehyde 3-phosphate <=> 3-Phospho-D-glyceroyl phosphate. Reaction R01061 (gapA), as in step 5 of reaction sequence 1.
7. 3-Phospho-D-glyceroyl phosphate <=> 3-Phospho-D-glycerate. Reaction R01512 (ABD05_03190), as in step 4 of reaction sequence 1.
8. 3-Phospho-D-glycerate <=> 2-Phospho-D-glycerate. Reaction R01518 (gpmA, ABD05_09000), as in step 3 of reaction sequence 1.
9. 2-Phospho-D-glycerate <=> Phosphoenolpyruvate. Reaction R00658 (eno), as in step 2 of reaction sequence 1.
10. Phosphoenolpyruvate => Pyruvate. ATP + Pyruvate <=> ADP + Phosphoenolpyruvate (R00200, EC 2.7.1.40). Catalysed by pyruvate kinase: ABD05_03185.

[Further reactions]
alpha-D-Glucose <=> beta-D-Glucose (R01602, EC 5.1.3.3). Catalysed by aldose 1-epimerase: ABD05_08710, ABD05_33495.
beta-D-Glucose => beta-D-Glucose 6-phosphate. ATP + beta-D-Glucose <=> ADP + beta-D-Glucose 6-phosphate (R01600, EC 2.7.1.2). Catalysed by glucokinase: ABD05_10385.
alpha-D-Glucose 6-phosphate <=> beta-D-Glucose 6-phosphate (R02739, EC 5.3.1.9). Catalysed by glucose-6-phosphate isomerase: ABD05_15780.
alpha-D-Glucose 6-phosphate <=> beta-D-Fructose 6-phosphate (R02740, EC 5.3.1.9). Catalysed by glucose-6-phosphate isomerase: ABD05_15780.
D-Glyceraldehyde 3-phosphate => 3-Phospho-D-glycerate. D-Glyceraldehyde 3-phosphate + NADP+ + H2O <=> 3-Phospho-D-glycerate + NADPH + H+ (R01058, EC 1.2.1.9). Catalysed by glyceraldehyde-3-phosphate dehydrogenase (NADP+): ABD05_19220.
Pyruvate <=> Phosphoenolpyruvate. ATP + Pyruvate + H2O <=> AMP + Phosphoenolpyruvate + Orthophosphate (R00199, EC 2.7.9.2). Catalysed by pyruvate, water dikinase: ABD05_16205.
Acetate => Acetyl-CoA. ATP + Acetate + CoA <=> AMP + Diphosphate + Acetyl-CoA (R00235, EC 6.2.1.1). Catalysed by acetyl-CoA synthetase: ABD05_00965, ABD05_12335, ABD05_24480, ABD05_34705.
Acetaldehyde <=> Acetate. Acetaldehyde + NAD+ + H2O <=> Acetate + NADH + H+ (R00710, EC 1.2.1.3). Catalysed by aldehyde dehydrogenase (NAD+): ABD05_02115, ABD05_14905, ABD05_22530, ABD05_33230, ABD05_34095.
Acetaldehyde <=> Acetate. Acetaldehyde + NADP+ + H2O <=> Acetate + NADPH + H+ (R00711, EC 1.2.1.-). Catalysed by aldehyde dehydrogenase: ABD05_06700.
Ethanol <=> Acetaldehyde. Ethanol + NADP+ <=> Acetaldehyde + NADPH + H+ (R00746, EC 1.1.1.2). Catalysed by alcohol dehydrogenase (NADP+): ABD05_05575.
Ethanol <=> Acetaldehyde. Ethanol + NAD+ <=> Acetaldehyde + NADH + H+ (R00754, EC 1.1.1.1). Catalysed by S-(hydroxymethyl)glutathione dehydrogenase / alcohol dehydrogenase: ABD05_03065; alcohol dehydrogenase, propanol-preferring: ABD05_28090, ABD05_30670.
D-Glucose 1-phosphate <=> alpha-D-Glucose 6-phosphate (R00959, EC 5.4.2.2). Catalysed by phosphomannomutase / phosphoglucomutase: ABD05_10095.
Ethanol => Acetaldehyde. Ethanol + Ubiquinone <=> Acetaldehyde + Ubiquinol (R09479, EC 1.1.5.5). Catalysed by alcohol dehydrogenase (quinone), cytochrome c subunit: ABD05_28480, ABD05_29405.

This pathway is Glycolysis / Gluconeogenesis - Burkholderia pyrrocinia.
KEGG pathway bpyr00010
Class: Metabolism > Carbohydrate metabolism

[Modules complete in this genome]
Glycolysis, core module involving three-carbon compounds (M00002)
Gluconeogenesis, oxaloacetate => fructose-6P (M00003)
Pyruvate oxidation, pyruvate => acetyl-CoA (M00307)
